Pathway: Mycolic acid biosynthesis - Sphaerotilus microaerophilus
KEGG pathway smio00074
Organism: Sphaerotilus microaerophilus (Prokaryotes > Bacteria > Betaproteobacteria > Sphaerotilus)
The steps and any description are KEGG's general ones. This genome's genes are matched to them by orthology.
Class: Metabolism > Lipid metabolism

Reactions:
- Malonyl-CoA + Acyl-carrier protein => Malonyl-[acyl-carrier protein]. Malonyl-CoA + Acyl-carrier protein <=> CoA + Malonyl-[acyl-carrier protein] (R01626, EC 2.3.1.39). Catalysed by [acyl-carrier-protein] S-malonyltransferase: fabD (CATMQ487_12930), mdcH (CATMQ487_29750).
- Apo-[acyl-carrier protein] => Acyl-carrier protein. CoA + Apo-[acyl-carrier protein] <=> Adenosine 3',5'-bisphosphate + Acyl-carrier protein (R01625, EC 2.7.8.7). Catalysed by holo-[acyl-carrier protein] synthase: acpS (CATMQ487_12770).

Other genes on the map:
- CATMQ487_08220: hypothetical protein [K02078]
- acpP (CATMQ487_12910): (GenBank) acyl carrier protein [K02078]
- CATMQ487_44270: hypothetical protein [K02078]
- acpC (CATMQ487_44500): (GenBank) acyl carrier protein [K02078]
